Inositol phosphate metabolism in Roseomonas cervicalis ATCC 49957
Subsystem of AGORA2 Roseomonas cervicalis ATCC 49957, a genome-scale metabolic model of Roseomonas cervicalis ATCC 49957, version 2.01. It holds 3 reactions and 1 gene.

1. Myo-Inositol 1-Phosphatase (MI1PP), EC 3.1.3.25
   H2O + 1D-myo-inositol 1-phosphate(2-) → myo-inositol + phosphate  (cytosol)
   Genes: HMPREF0731_RS20895

2. Myo-Inositol 3-Phosphatase (MI3PP), EC 3.1.3.25
   H2O + 1D-myo-inositol 3-phosphate(2-) → myo-inositol + phosphate  (cytosol)
   Genes: HMPREF0731_RS20895

3. Myo-Inositol 4-Phosphatase (MI4PP), EC 3.1.3.25
   H2O + 1D-myo-inositol 4-phosphate(2-) → myo-inositol + phosphate  (cytosol)
   Genes: HMPREF0731_RS20895